Organism: Alteromonas genovensis. Proteins placed by automatic annotation (unreviewed entries).

Sub-pathway: GDP-alpha-D-mannose from alpha-D-mannose 1-phosphate (GTP route)
Step 1 of 1: mannose-1-phosphate guanylyltransferase (EC 2.7.7.13). Genes: GTQ48_11940 (A0A6N9TGD0)
  alpha-D-mannose 1-phosphate + GTP + H(+) = GDP-alpha-D-mannose + diphosphate [RHEA:15229]

Pathway: GDP-alpha-D-mannose biosynthesis (nucleotide-sugar biosynthesis) in Alteromonas genovensis.
